Alanine, aspartate and glutamate metabolism in Citrobacter braakii
Subsystem of Citrobacter_braakii_strain_FDAARGOS_638_strain_Not_applicable_SEED_model (emmamglass/reconstructor), a genome-scale metabolic model of Citrobacter braakii. It holds 20 reactions and 29 genes.
The model file names no subsystems; reactions are grouped by the subsystem or pathway that their identifiers have in BiGG, VMH, KEGG or MetaCyc, so a group may be only a fragment of its pathway.

1. N-Acetyl-L-aspartate amidohydrolase (rxn00345_c0), EC 3.5.1.15
   H2O + N-Acetyl-L-aspartate ⇌ Acetate + L-Aspartate  (cytosol_0)
   Genes: fig|57706.84.peg.4111 or fig|57706.84.peg.3278

2. L-Aspartic acid:oxygen oxidoreductase (deaminating) (rxn00262_c0), EC 1.4.3.16, 1.4.3.2
   H2O + O2 + L-Aspartate → NH3 + H2O2 + Oxaloacetate  (cytosol_0)
   Genes: fig|57706.84.peg.4994

3. L-Aspartate:2-oxoglutarate aminotransferase (rxn00260_c0), EC 2.6.1.1
   2-Oxoglutarate + L-Aspartate ⇌ L-Glutamate + Oxaloacetate  (cytosol_0)
   Genes: fig|57706.84.peg.2338 or fig|57706.84.peg.145 or fig|57706.84.peg.2998 or fig|57706.84.peg.2505 or fig|57706.84.peg.4635

4. L glutamine D fructose 6 phosphate isomerase deaminating (rxn00555_c0), EC 2.6.1.16
   L-Glutamine + D-fructose-6-phosphate ⇌ L-Glutamate + D-Glucosamine phosphate  (cytosol_0)
   Genes: fig|57706.84.peg.4730

5. S 1 pyrroline 5 carboxylate NAD plus oxidoreductase (rxn00503_c0), EC 1.5.1.12
   2 H2O + NAD + 1-Pyrroline-5-carboxylate ⇌ NADH + L-Glutamate + H+  (cytosol_0)
   Genes: fig|57706.84.peg.3144

6. L-Glutamate:NAD+ oxidoreductase (deaminating) (rxn00182_c0), EC 1.4.1.2, 1.4.1.3, 1.4.1.4
   H2O + NAD + L-Glutamate ⇌ NADH + NH3 + 2-Oxoglutarate + H+  (cytosol_0)
   Genes: fig|57706.84.peg.3379

7. 4-Aminobutanoate:2-oxoglutarate aminotransferase (rxn01204_c0), EC 2.6.1.19
   2-Oxoglutarate + GABA ⇌ L-Glutamate + 4-Oxobutanoate  (cytosol_0)
   Genes: fig|57706.84.peg.3979 or fig|57706.84.peg.133

8. L-Glutamate:ammonia ligase (ADP-forming) (rxn00187_c0), EC 6.3.1.2
   ATP + NH3 + L-Glutamate → ADP + Phosphate + L-Glutamine + H+  (cytosol_0)
   Genes: fig|57706.84.peg.1416

9. L-aspartate:L-glutamine amido-ligase (AMP-forming) (rxn00416_c0), EC 6.3.5.4
   H2O + ATP + L-Aspartate + L-Glutamine → PPi + AMP + L-Glutamate + 2 H+ + L-Asparagine  (cytosol_0)
   Genes: fig|57706.84.peg.2729

10. L-Glutamate:NADP+ oxidoreductase (deaminating) (rxn00184_c0), EC 1.4.1.3, 1.4.1.4
   H2O + NADP + L-Glutamate ⇌ NADPH + NH3 + 2-Oxoglutarate + H+  (cytosol_0)
   Genes: fig|57706.84.peg.3379 or fig|57706.84.peg.4105

11. L-Glutamate:NADP+ oxidoreductase (transaminating) (rxn00085_c0), EC 1.4.1.13
   NADP + 2 L-Glutamate ⇌ NADPH + 2-Oxoglutarate + L-Glutamine + H+  (cytosol_0)
   Genes: fig|57706.84.peg.752 and fig|57706.84.peg.751

12. L-Glutamine amidohydrolase (rxn00189_c0), EC 3.5.1.2, 3.5.1.38, 6.3.5.4
   H2O + L-Glutamine → NH3 + L-Glutamate  (cytosol_0)
   Genes: fig|57706.84.peg.2807 or fig|57706.84.peg.3809

13. L-Asparagine amidohydrolase (rxn00342_c0), EC 3.5.1.1, 3.5.1.38
   H2O + L-Asparagine → NH3 + L-Aspartate  (cytosol_0)
   Genes: fig|57706.84.peg.495

14. L-Aspartate:ammonia ligase (AMP-forming) (rxn00340_c0), EC 6.3.1.1, 6.3.5.4
   ATP + NH3 + L-Aspartate → PPi + AMP + 2 H+ + L-Asparagine  (cytosol_0)
   Genes: fig|57706.84.peg.1306

15. L-Citrulline:L-aspartate ligase (AMP-forming) (rxn01434_c0), EC 6.3.4.5
   ATP + L-Aspartate + Citrulline ⇌ PPi + AMP + 2 H+ + L-Argininosuccinate  (cytosol_0)
   Genes: fig|57706.84.peg.710

16. 2 Nomega L argininosuccinate arginine lyase fumarate forming (rxn00802_c0), EC 4.3.2.1
   L-Argininosuccinate ⇌ L-Arginine + Fumarate  (cytosol_0)
   Genes: fig|57706.84.peg.4853 or fig|57706.84.peg.1520

17. L-Aspartate ammonia-lyase (rxn00347_c0), EC 3.5.1.38, 4.3.1.1
   L-Aspartate ⇌ NH3 + Fumarate  (cytosol_0)
   Genes: fig|57706.84.peg.1719 or fig|57706.84.peg.3949

18. Succinate-semialdehyde:NADP+ oxidoreductase (rxn00509_c0), EC 1.2.1.16, 1.2.1.79
   H2O + NADP + 4-Oxobutanoate → NADPH + Succinate + 2 H+  (cytosol_0)
   Genes: fig|57706.84.peg.3811

19. Succinate-semialdehyde:NAD+ oxidoreductase (rxn00508_c0), EC 1.2.1.16, 1.2.1.24
   H2O + NAD + 4-Oxobutanoate → NADH + Succinate + 2 H+  (cytosol_0)
   Genes: fig|57706.84.peg.3811

20. Carbon dioxide ammonia ligase ADP forming carbamate phosphorylating (rxn00113_c0), EC 6.3.4.16, 6.3.4.16-
   H2O + 2 ATP + CO2 + NH3 ⇌ 2 ADP + Phosphate + 3 H+ + Carbamoylphosphate  (cytosol_0)
   Genes: fig|57706.84.peg.324